Organism: Zostera marina
Source: MapMan bin assignment (PLAZA 5.0)

Genes assigned to this bin (1):
- Zosma05g22050

MapMan bin: RNA processing > RNA 3'-end processing > mRNA polyadenylation > Cleavage Factor I (CF-Im) complex > component CPFS6/CFIm68
Identifier: 16.3.1.4.2
Parent bin: RNA processing > RNA 3'-end processing > mRNA polyadenylation > Cleavage Factor I (CF-Im) complex
